L-lysine biosynthesis via AAA pathway in Flavobacterium alkalisoli

Class: Amino-acid biosynthesis. Proteins placed by automatic annotation (unreviewed entries).

Sub-pathway: L-lysine from L-alpha-aminoadipate (fungal route)
Step 3 of 3: saccharopine dehydrogenase (NAD(+), L-lysine-forming) (EC 1.5.1.7). Genes: FUA48_09980 (A0A5B9FSJ1)
  L-saccharopine + NAD(+) + H2O = L-lysine + 2-oxoglutarate + NADH + H(+) [RHEA:12440]
